Fatty acid biosynthesis in Niveibacterium umoris

Class: Lipid metabolism. Proteins placed by automatic annotation (unreviewed entries).

Member: enoyl-[acyl-carrier-protein] reductase (NADH) (EC 1.3.1.9). Genes: GGR36_000331 (A0A840BE93)
  a 2,3-saturated acyl-[ACP] + NAD(+) = a (2E)-enoyl-[ACP] + NADH + H(+) [RHEA:10240]
Member: beta-ketoacyl-[acyl-carrier-protein] synthase III (EC 2.3.1.180). Genes: fabH (GGR36_000199, A0A840BBH2)
  malonyl-[ACP] + acetyl-CoA + H(+) = 3-oxobutanoyl-[ACP] + CO2 + CoA [RHEA:12080]
Member: 3-oxoacyl-[acyl-carrier-protein] reductase (EC 1.1.1.100). Genes: GGR36_000201 (A0A840BDX1)
  a (3R)-hydroxyacyl-[ACP] + NADP(+) = a 3-oxoacyl-[ACP] + NADPH + H(+) [RHEA:17397]
Member: beta-ketoacyl-[acyl-carrier-protein] synthase I (EC 2.3.1.41); beta-ketoacyl-[acyl-carrier-protein] synthase II (EC 2.3.1.179). Genes: GGR36_000203 (A0A840BCT2)
  a fatty acyl-[ACP] + malonyl-[ACP] + H(+) = a 3-oxoacyl-[ACP] + holo-[ACP] + CO2 [RHEA:22836]
  (9Z)-hexadecenoyl-[ACP] + malonyl-[ACP] + H(+) = 3-oxo-(11Z)-octadecenoyl-[ACP] + holo-[ACP] + CO2 [RHEA:55040]
Other members. Genes: acpP (GGR36_000202, A0A840BFC2), GGR36_002348 (A0A840BJ82)
